Organism: Flavobacterium seoulense. Proteins placed by automatic annotation (unreviewed entries).

Sub-pathway: GMP from XMP (L-Gln route)
Step 1 of 1: GMP synthase (glutamine-hydrolyzing) (EC 6.3.5.2). Genes: guaA (FEM21_08860, A0A066WPL1)
  XMP + L-glutamine + ATP + H2O = GMP + L-glutamate + AMP + diphosphate + 2 H(+) [RHEA:11680]

Pathway: GMP biosynthesis (purine metabolism) in Flavobacterium seoulense.
